UDP-N-acetyl-alpha-D-glucosamine biosynthesis in Nocardioides euryhalodurans

Class: Nucleotide-sugar biosynthesis. Proteins placed by automatic annotation (unreviewed entries).

Sub-pathway: UDP-N-acetyl-alpha-D-glucosamine from N-acetyl-alpha-D-glucosamine 1-phosphate
Step 1 of 1: UDP-N-acetylglucosamine diphosphorylase (EC 2.7.7.23); glucosamine-1-phosphate N-acetyltransferase (EC 2.3.1.157). Genes: glmU (EXE57_07785, A0A4P7GKA0)
  N-acetyl-alpha-D-glucosamine 1-phosphate + UTP + H(+) = UDP-N-acetyl-alpha-D-glucosamine + diphosphate [RHEA:13509]
  alpha-D-glucosamine 1-phosphate + acetyl-CoA = N-acetyl-alpha-D-glucosamine 1-phosphate + CoA + H(+) [RHEA:13725]
